Pathway: Mycolic acid biosynthesis - Streptomyces atratus
KEGG pathway sata00074
Organism: Streptomyces atratus (Prokaryotes > Bacteria > Actinomycetota > Streptomyces)
Derived from the reference map by orthology, which does not show that the pathway is active here.
Only part of this genome's gene assignments is listed here.
Class: Metabolism > Lipid metabolism

Mycolic acids are alpha-alkyl, beta-hydroxy long-chain fatty acids, which are essential components of the cell walls of mycobacteria and related bacteria such as Nocardia and Rhodococcus. The structures of mycolic acids are composed of a meromycolic chain and an alpha-branch. Functional groups and carbon chain lengths vary depending on the genus, species and strain levels of bacteria. Corynebacteria also synthesize mycolic acids, called corynomycolic acids, which are shorter and less modified than mycobacterial mycolic acids. In mycobacteria, the biosynthetic pathway starts with de novo synthesis and elongation of fatty acids by FAS I and FAS II, respectively. FAS II products undergo further elongation, desaturation and modification to produce meromycolic acids, while carboxylation of very-long-chain acyl-CoA further elongated by FAS I yields carboxyacyl-CoA (alpha-branch). Mycolic beta-ketoester formed by condensation of the activated meromycolic chain and the carboxylated acyl chain, upon reduction, leads to the mature mycolate, TMM (trehalose monomycolate). Mycolyltransferase (Ag85) then catalyzes the transfer of a mycolate from TMM to the cell wall arabinogalactan and to other TMMs to form mAGP and TDM (trehalose dimycolate), respectively.

## Reactions
  Acetyl-CoA => Malonyl-CoA. ATP + Acetyl-CoA + HCO3- <=> ADP + Orthophosphate + Malonyl-CoA (R00742, EC 6.4.1.2). Catalysed by acetyl-CoA/propionyl-CoA/long-chain acyl-CoA carboxylase, biotin carboxylase, biotin carboxyl carrier protein: C5746_25925.
  Malonyl-CoA + Acyl-carrier protein => Malonyl-[acyl-carrier protein]. Malonyl-CoA + Acyl-carrier protein <=> CoA + Malonyl-[acyl-carrier protein] (R01626, EC 2.3.1.39). Catalysed by [acyl-carrier-protein] S-malonyltransferase: C5746_13295, C5746_25995, C5746_38250.
  Long-chain trans-2-enoyl-[acyl-carrier protein] => Long-chain acyl-[acyl-carrier protein]. Long-chain acyl-[acyl-carrier protein] + NAD+ <=> Long-chain trans-2-enoyl-[acyl-carrier protein] + NADH + H+ (R13261, EC 1.3.1.118). Catalysed by meromycolic acid enoyl-[acyl-carrier protein] reductase: C5746_09885.
  Very-long-chain trans-2-enoyl-[acyl-carrier protein] => Very-long-chain acyl-[acyl-carrier protein]. Very-long-chain acyl-[acyl-carrier protein] + NAD+ <=> Very-long-chain trans-2-enoyl-[acyl-carrier protein] + NADH + H+ (R13265, EC 1.3.1.118). Catalysed by meromycolic acid enoyl-[acyl-carrier protein] reductase: C5746_09885.
  Ultra-long-chain mono-unsaturated trans-2-enoyl-[acyl-carrier protein] => Ultra-long-chain mono-unsaturated acyl-[acyl-carrier protein]. Ultra-long-chain mono-unsaturated acyl-[acyl-carrier protein] + NAD+ <=> Ultra-long-chain mono-unsaturated trans-2-enoyl-[acyl-carrier protein] + NADH + H+ (R13269, EC 1.3.1.118). Catalysed by meromycolic acid enoyl-[acyl-carrier protein] reductase: C5746_09885.
  Ultra-long-chain di-unsaturated trans-2-enoyl-[acyl-carrier protein] => Ultra-long-chain di-unsaturated acyl-[acyl-carrier protein]. Ultra-long-chain di-unsaturated acyl-[acyl-carrier protein] + NAD+ <=> Ultra-long-chain di-unsaturated trans-2-enoyl-[acyl-carrier protein] + NADH + H+ (R13273, EC 1.3.1.118). Catalysed by meromycolic acid enoyl-[acyl-carrier protein] reductase: C5746_09885.
  Very-long-chain acyl-CoA => Very-long-chain alpha-carboxyacyl-CoA. ATP + Very-long-chain acyl-CoA + HCO3- <=> ADP + Orthophosphate + Very-long-chain alpha-carboxyacyl-CoA (R13256, EC 6.4.1.-). Catalysed by acetyl-CoA/propionyl-CoA/long-chain acyl-CoA carboxylase, biotin carboxylase, biotin carboxyl carrier protein: C5746_25925; propionyl-CoA/long-chain acyl-CoA carboxylase carboxyl transferase subunit: C5746_25945; acyl-CoA carboxylase epsilon subunit: C5746_25940.
  Trehalose monomycolate => Trehalose dimycolate. 2 Trehalose monomycolate <=> alpha,alpha-Trehalose + Trehalose dimycolate (R13277, EC 2.3.1.122). Catalysed by diacylglycerol O-acyltransferase / trehalose O-mycolyltransferase / mycolyltransferase Ag85: C5746_02000.
  Trehalose monomycolate => mAGP. Trehalose monomycolate + AGP <=> alpha,alpha-Trehalose + mAGP (R13278, EC 2.3.1.-). Catalysed by diacylglycerol O-acyltransferase / trehalose O-mycolyltransferase / mycolyltransferase Ag85: C5746_02000.
  Trehalose monomycolate + D-Glucose => Glucose monomycolate. Trehalose monomycolate + D-Glucose <=> alpha,alpha-Trehalose + Glucose monomycolate (R13280, EC 2.3.1.-). Catalysed by diacylglycerol O-acyltransferase / trehalose O-mycolyltransferase / mycolyltransferase Ag85: C5746_02000.
  Apo-[acyl-carrier protein] => Acyl-carrier protein. CoA + Apo-[acyl-carrier protein] <=> Adenosine 3',5'-bisphosphate + Acyl-carrier protein (R01625, EC 2.7.8.7). Catalysed by holo-[acyl-carrier protein] synthase: C5746_25000.

## Other genes on the map
  C5746_35615: acyl-ACP desaturase [K03921; EC 1.14.19.2, 1.14.19.11, 1.14.19.26]
